Alanine, aspartate and glutamate metabolism - Bifidobacterium dentium Bd1
KEGG pathway bde00250
Organism: Bifidobacterium dentium Bd1 (Prokaryotes > Bacteria > Actinomycetota > Bifidobacterium)
Projected from a reference pathway through KEGG orthologs, so not all of it need apply to this organism.
Class: Metabolism > Amino acid metabolism

## GABA (gamma-Aminobutyrate) shunt (module M00027, complete in this genome)
(1) L-Glutamate => 4-Aminobutanoate. L-Glutamate <=> 4-Aminobutanoate + CO2 (R00261, EC 4.1.1.15). Catalysed by glutamate decarboxylase: gadB (BDP_1749).
(2) 4-Aminobutanoate <=> Succinate semialdehyde. 4-Aminobutanoate + 2-Oxoglutarate <=> Succinate semialdehyde + L-Glutamate (R01648, EC 2.6.1.19). Catalysed by 4-aminobutyrate aminotransferase / (S)-3-amino-2-methylpropionate transaminase / 5-aminovalerate transaminase: argD (BDP_2142).
(3) Succinate semialdehyde => Succinate. Succinate semialdehyde + NAD+ + H2O <=> Succinate + NADH + H+ (R00713, EC 1.2.1.16). Catalysed by succinate-semialdehyde dehydrogenase / glutarate-semialdehyde dehydrogenase: aldH (BDP_2133). Alternatively: Succinate semialdehyde + NADP+ + H2O <=> Succinate + NADPH + H+ (R00714, EC 1.2.1.16, 1.2.1.79). Catalysed by succinate-semialdehyde dehydrogenase / glutarate-semialdehyde dehydrogenase: aldH.

## Further reactions
- L-Glutamate <=> Ammonia + 2-Oxoglutarate. L-Glutamate + NADP+ + H2O <=> 2-Oxoglutarate + Ammonia + NADPH + H+ (R00248, EC 1.4.1.13, 1.4.1.4). Catalysed by glutamate dehydrogenase (NADP+): BDP_0008; glutamate synthase (NADPH) large chain: BDP_1078; glutamate synthase (NADPH) small chain: BDP_1079.
- L-Glutamine + 2-Oxoglutarate => L-Glutamate. 2 L-Glutamate + NADP+ <=> L-Glutamine + 2-Oxoglutarate + NADPH + H+ (R00114, EC 1.4.1.13). Catalysed by glutamate synthase (NADPH) large chain: BDP_1078; glutamate synthase (NADPH) small chain: BDP_1079.
- L-Glutamate => L-Glutamine. ATP + L-Glutamate + Ammonia <=> ADP + Orthophosphate + L-Glutamine (R00253, EC 6.3.1.2). Catalysed by glutamine synthetase: glnA1 (BDP_1308), glnA2 (BDP_1564).
- L-Glutamine => Ammonia + L-Glutamate. L-Glutamine + H2O <=> L-Glutamate + Ammonia (R00256, EC 6.3.5.5). Catalysed by carbamoyl-phosphate synthase large subunit: carB (BDP_0739); carbamoyl-phosphate synthase small subunit: carA (BDP_0738).
- L-Glutamine => Carbamoyl phosphate. 2 ATP + L-Glutamine + HCO3- + H2O <=> 2 ADP + Orthophosphate + L-Glutamate + Carbamoyl phosphate (R00575, EC 6.3.5.5). Catalysed by carbamoyl-phosphate synthase large subunit: carB; carbamoyl-phosphate synthase small subunit: carA.
- L-Glutamine => D-Glucosamine 6-phosphate. L-Glutamine + D-Fructose 6-phosphate <=> L-Glutamate + D-Glucosamine 6-phosphate (R00768, EC 2.6.1.16). Catalysed by glutamine---fructose-6-phosphate transaminase (isomerizing): BDP_0650.
- L-Glutamine => 5-Phosphoribosylamine. 5-Phosphoribosylamine + Diphosphate + L-Glutamate <=> L-Glutamine + 5-Phospho-alpha-D-ribose 1-diphosphate + H2O (R01072, EC 2.4.2.14). Catalysed by amidophosphoribosyltransferase: purF (BDP_0720).
- L-Alanine <=> Pyruvate. L-Alanine + 2-Oxoglutarate <=> Pyruvate + L-Glutamate (R00258, EC 2.6.1.2). Catalysed by alanine-synthesizing transaminase: BDP_1143.
- L-Aspartate <=> Oxaloacetate. L-Aspartate + 2-Oxoglutarate <=> Oxaloacetate + L-Glutamate (R00355, EC 2.6.1.1). Catalysed by aspartate aminotransferase: aspC (BDP_0349); aspartate aminotransferase: BDP_0294.
- L-Asparagine => L-Aspartate. L-Asparagine + H2O <=> L-Aspartate + Ammonia (R00485, EC 3.5.1.1). Catalysed by L-asparaginase: BDP_0059.
- L-Aspartate => Fumarate. L-Aspartate <=> Fumarate + Ammonia (R00490, EC 4.3.1.1). Catalysed by aspartate ammonia-lyase: BDP_0309.
- L-Aspartate <=> D-Aspartate (R00491, EC 5.1.1.13). Catalysed by aspartate racemase: BDP_1524.
- L-Aspartate <=> L-Asparagine. ATP + L-Aspartate + L-Glutamine + H2O <=> AMP + Diphosphate + L-Asparagine + L-Glutamate (R00578, EC 6.3.5.4). Catalysed by asparagine synthase (glutamine-hydrolysing): purF (BDP_1512).
- L-Aspartate => N6-(1,2-Dicarboxyethyl)-AMP. GTP + IMP + L-Aspartate <=> GDP + Orthophosphate + N6-(1,2-Dicarboxyethyl)-AMP (R01135, EC 6.3.4.4). Catalysed by adenylosuccinate synthase: BDP_0089.
- N6-(1,2-Dicarboxyethyl)-AMP => Fumarate. N6-(1,2-Dicarboxyethyl)-AMP <=> Fumarate + AMP (R01083, EC 4.3.2.2). Catalysed by adenylosuccinate lyase: purB (BDP_0760).
- L-Aspartate => N-Carbamoyl-L-aspartate. Carbamoyl phosphate + L-Aspartate <=> Orthophosphate + N-Carbamoyl-L-aspartate (R01397, EC 2.1.3.2). Catalysed by aspartate carbamoyltransferase catalytic subunit: BDP_1090; aspartate carbamoyltransferase regulatory subunit: pyrI (BDP_1091).
- L-Aspartate => N-(L-Arginino)succinate. ATP + L-Citrulline + L-Aspartate <=> AMP + Diphosphate + N-(L-Arginino)succinate (R01954, EC 6.3.4.5). Catalysed by argininosuccinate synthase: argG (BDP_1290).
- N-(L-Arginino)succinate => Fumarate. N-(L-Arginino)succinate <=> Fumarate + L-Arginine (R01086, EC 4.3.2.1). Catalysed by argininosuccinate lyase: argH (BDP_1289).

## Modules complete in this genome
- GABA (gamma-Aminobutyrate) shunt (M00027)
